Amino acids and related molecules in Halanaerobium kushneri ATCC 700103
Subsystem of EMBL GEMs Halanaerobium kushneri ATCC 700103, a genome-scale metabolic model of Halanaerobium kushneri ATCC 700103. It holds 8 reactions and 6 genes.
The model file names no subsystems; reactions are grouped by the subsystem or pathway that their identifiers have in BiGG, VMH, KEGG or MetaCyc, so a group may be only a fragment of its pathway.

reaction | equation | compartment | EC | gene rule | PMID
ACODA_1: Acetylornithine deacetylase | N2-Acetyl-L-ornithine + H2O => Acetate + L Ornithine | cytosol | 3.5.1.14, 3.5.1.16 | WP_076545804.1 | -
OCBT_1: Ornithine carbamoyltransferase | Carbamoyl phosphate + L Ornithine <=> L-Citrulline + H+ + Phosphate | cytosol | 2.1.3.3 | WP_076545788.1 | -
DHAD3: Dihydroxy acid dehydratase  2 3 dihydroxy 3 methylpentanoate | (R)-2,3-Dihydroxy-3-methylpentanoate => H2O + R 2 Oxo 3 methylpentanoate | cytosol | - | WP_076545530.1 | -
ILEDHr: Isoleucine dehydrogenase | H2O + L-Isoleucine + Nicotinamide adenine dinucleotide <=> H+ + Nicotinamide adenine dinucleotide - reduced + Ammonium + R 2 Oxo 3 methylpentanoate | cytosol | 1.4.1.20, 1.4.1.9 | - | -
HSTPTr: Histidinol phosphate transaminase | L-Glutamate + 3-(Imidazol-4-yl)-2-oxopropyl phosphate => 2-Oxoglutarate + H+ + L-Histidinol phosphate | cytosol | 2.6.1.9 | WP_076544156.1 | -
PRAMPC_1: Phosphoribosyl AMP cyclohydrolase | H+ + H2O + 1-(5-Phosphoribosyl)-AMP => 1-(5-Phosphoribosyl)-5-[(5-phosphoribosylamino)methylideneamino]imidazole-4-carboxamide | cytosol | 3.5.4.19 | WP_076544906.1 | -
METSR_R1: L methionine R oxide reductase  trdrd | Reduced thioredoxin + L methionine R oxide => H2O + L-Methionine + Oxidized thioredoxin | cytosol | - | WP_076545181.1 | -
METSR_R2: L methionine R oxide  H2O2 | Hydrogen peroxide + L-Methionine => H2O + L methionine R oxide | cytosol | - | WP_076545181.1 | -

Genes: WP_076545804.1, WP_076545530.1, WP_076544156.1, WP_076545181.1, WP_076545788.1, WP_076544906.1